L-methionine biosynthesis via de novo pathway in Pseudomonas lini

Class: Amino-acid biosynthesis. Proteins placed by automatic annotation (unreviewed entries).

Sub-pathway: L-homoserine from L-aspartate
Step 1 of 3: aspartate kinase (EC 2.7.2.4). Genes: SAMN04490191_5662 (A0A0J6HB54)
  L-aspartate + ATP = 4-phospho-L-aspartate + ADP [RHEA:23776]
Step 2 of 3: aspartate-semialdehyde dehydrogenase (EC 1.2.1.11). Genes: asd (SAMN04490191_5061, A0A0J6HFW9)
  L-aspartate 4-semialdehyde + phosphate + NADP(+) = 4-phospho-L-aspartate + NADPH + H(+) [RHEA:24284]
Step 3 of 3: homoserine dehydrogenase (EC 1.1.1.3). Genes: SAMN04490191_6123 (A0A1H2C9U7)
  L-homoserine + NAD(+) = L-aspartate 4-semialdehyde + NADH + H(+) [RHEA:15757]

Sub-pathway: O-succinyl-L-homoserine from L-homoserine
Step 1 of 1: homoserine O-succinyltransferase (EC 2.3.1.46). Genes: metXS (SAMN04490191_1457, A0A0J6K4X9)
  L-homoserine + succinyl-CoA = O-succinyl-L-homoserine + CoA [RHEA:22008]

Sub-pathway: L-homocysteine from O-succinyl-L-homoserine
Step 1 of 1. Genes: metZ (SAMN04490191_5051, A0A0J6HFV9)
  O-succinyl-L-homoserine + hydrogen sulfide = L-homocysteine + succinate [RHEA:27826]

Sub-pathway: L-methionine from L-homocysteine (MetE route)
Step 1 of 1: 5-methyltetrahydropteroyltriglutamate--homocysteine S-methyltransferase (EC 2.1.1.14). Genes: metE (SAMN04490191_2302, A0A0J6K8M2)
  5-methyltetrahydropteroyltri-L-glutamate + L-homocysteine = tetrahydropteroyltri-L-glutamate + L-methionine [RHEA:21196]

Sub-pathway: L-methionine from L-homocysteine (MetH route)
Step 1 of 1: methionine synthase (EC 2.1.1.13). Genes: SAMN04490191_3620 (A0A0J6HKY0)
  (6S)-5-methyl-5,6,7,8-tetrahydrofolate + L-homocysteine = (6S)-5,6,7,8-tetrahydrofolate + L-methionine [RHEA:11172]

Not placed at a step:
Other members. Genes: SAMN04490191_4165 (A0A0J6HM38)
